A KEGG organism pathway
Organism: Methanococcoides orientis (Prokaryotes > Archaea > Methanobacteriota > Methanococcoides)
Genes are placed on KEGG's reference pathway by orthology. The organism may not use every step.

Genes:
- tuf (J7W08_07045): translation elongation factor EF-1 subunit alpha [K03231]
- J7W08_03360: NMD protein affecting ribosome stability and mRNA decay [K07562]

The pathway described above: Nucleocytoplasmic transport - Methanococcoides orientis
KEGG pathway melo03013
Class: Genetic Information Processing > Translation
